# Cell wall organisation > hemicellulose > xylan > biosynthesis > glucuronosyltransferase activities > glucuronosyltransferase (GUX)

Organism: Daucus carota
Source: MapMan bin assignment (PLAZA 5.0)

Genes assigned to this bin (1):
- DCAR_012772

Identifier: 21.2.2.1.2.1
Parent bin: Cell wall organisation > hemicellulose > xylan > biosynthesis > glucuronosyltransferase activities
